MapMan bin: Cytoskeleton organisation > microfilament network > actin-membrane compartment interaction > NET-type actin-membrane nexus protein families > actin-binding protein (NET4)
Species: Manihot esculenta
Database: MapMan bin assignment (MapMan store resource 540)
Identifier: 20.2.5.1.4
Parent bin: Cytoskeleton organisation > microfilament network > actin-membrane compartment interaction > NET-type actin-membrane nexus protein families

Genes assigned to this bin (4):
LOC110618685, manes.18g139900, LOC110609182, LOC110623991
